A KEGG organism pathway
Organism: Moniliophthora perniciosa (Eukaryotes > Fungi > Basidiomycetes > Agaricomycetes)
Projected from a reference pathway through KEGG orthologs, so not all of it need apply to this organism.

[Genes]
- MPER_10039: hypothetical protein [K08734]
- MPER_13118: hypothetical protein [K10755]
- MPER_11449: hypothetical protein [K04802]
- MPER_12983: hypothetical protein [K10740]
- MPER_10466: hypothetical protein [K02328]
- MPER_08103: hypothetical protein [K03504]
- MPER_12255: hypothetical protein [K03505]

Name of this pathway: Mismatch repair - Moniliophthora perniciosa
KEGG pathway mpr03430
Class: Genetic Information Processing > Replication and repair
